Pathway: Glycerophospholipid metabolism - Pigmentiphaga aceris
KEGG pathway pacr00564
Organism: Pigmentiphaga aceris (Prokaryotes > Bacteria > Betaproteobacteria > Pigmentiphaga)
Projected from a reference pathway through KEGG orthologs, so not all of it need apply to this organism.
Class: Metabolism > Lipid metabolism

Phosphatidylethanolamine (PE) biosynthesis, PA => PS => PE (module M00093, complete in this genome)
1) Phosphatidate => CDP-diacylglycerol. CTP + Phosphatidate <=> Diphosphate + CDP-diacylglycerol (R01799, EC 2.7.7.41). Catalysed by phosphatidate cytidylyltransferase: FXN63_10760, FXN63_22715.
2) CDP-diacylglycerol => Phosphatidylserine. CDP-diacylglycerol + L-Serine <=> CMP + Phosphatidylserine (R01800, EC 2.7.8.8). Catalysed by CDP-diacylglycerol---serine O-phosphatidyltransferase: pssA (FXN63_15435).
3) Phosphatidylserine => Phosphatidylethanolamine. Phosphatidylserine <=> Phosphatidylethanolamine + CO2 (R02055, EC 4.1.1.65). Catalysed by phosphatidylserine decarboxylase: FXN63_15440.

Further reactions
  1,2-Diacyl-sn-glycerol => Phosphatidate. ATP + 1,2-Diacyl-sn-glycerol <=> ADP + Phosphatidate (R02240, EC 2.7.1.107). Catalysed by diacylglycerol kinase (ATP): FXN63_24975, FXN63_04650.
  sn-Glycero-3-phosphocholine => sn-Glycerol 3-phosphate + Choline. sn-Glycero-3-phosphocholine + H2O <=> Choline + sn-Glycerol 3-phosphate (R01030, EC 3.1.4.46). Catalysed by glycerophosphoryl diester phosphodiesterase: ugpQ (FXN63_19200).
  sn-Glycerol 3-phosphate <=> Glycerone phosphate. sn-Glycerol 3-phosphate + NAD+ <=> Glycerone phosphate + NADH + H+ (R00842, EC 1.1.1.94). Catalysed by glycerol-3-phosphate dehydrogenase (NAD(P)+): FXN63_02680.
  1-Acyl-sn-glycerol 3-phosphate => Phosphatidate. Phosphatidate + CoA <=> 1-Acyl-sn-glycerol 3-phosphate + Acyl-CoA (R02241, EC 2.3.1.51). Catalysed by 1-acyl-sn-glycerol-3-phosphate acyltransferase: FXN63_21460, FXN63_23245.
  sn-Glycerol 3-phosphate <=> Glycerone phosphate. sn-Glycerol 3-phosphate + NADP+ <=> Glycerone phosphate + NADPH + H+ (R00844, EC 1.1.1.94). Catalysed by glycerol-3-phosphate dehydrogenase (NAD(P)+): FXN63_02680.
  sn-Glycerol 3-phosphate <=> Glycerone phosphate. sn-Glycerol 3-phosphate + FAD <=> Glycerone phosphate + FADH2 (R00848, EC 1.1.5.3). Catalysed by glycerol-3-phosphate dehydrogenase: FXN63_02235, FXN63_23165.
  sn-Glycerol 3-phosphate => 1-Acyl-sn-glycerol 3-phosphate. Acyl phosphate + sn-Glycerol 3-phosphate <=> 1-Acyl-sn-glycerol 3-phosphate + Orthophosphate (R12241, EC 2.3.1.275). Catalysed by acyl phosphate:glycerol-3-phosphate acyltransferase: plsY (FXN63_21015).
  Ethanolamine <=> Acetaldehyde. Ethanolamine <=> Acetaldehyde + Ammonia (R00749, EC 4.3.1.7). Catalysed by ethanolamine ammonia-lyase large subunit: FXN63_17425; ethanolamine ammonia-lyase small subunit: FXN63_17430.
  sn-Glycero-3-phosphoethanolamine => Ethanolamine + sn-Glycerol 3-phosphate. sn-Glycero-3-phosphoethanolamine + H2O <=> Ethanolamine + sn-Glycerol 3-phosphate (R01470, EC 3.1.4.46). Catalysed by glycerophosphoryl diester phosphodiesterase: ugpQ.
  CDP-diacylglycerol => Phosphatidylglycerophosphate. CDP-diacylglycerol + sn-Glycerol 3-phosphate <=> CMP + Phosphatidylglycerophosphate (R01801, EC 2.7.8.5). Catalysed by CDP-diacylglycerol---glycerol-3-phosphate 3-phosphatidyltransferase: pgsA (FXN63_14640).
  Phosphatidylglycerophosphate => Phosphatidylglycerol. Phosphatidylglycerophosphate + H2O <=> Phosphatidylglycerol + Orthophosphate (R02029, EC 3.1.3.27). Catalysed by phosphatidylglycerophosphatase A: FXN63_04205.
  Phosphatidylglycerol => Cardiolipin. 2 Phosphatidylglycerol <=> Cardiolipin + Glycerol (R07390, EC 2.7.8.-). Catalysed by cardiolipin synthase A/B: FXN63_05375, clsB (FXN63_23535).
  Phosphatidylglycerol => Cardiolipin. Phosphatidylglycerol + Phosphatidylethanolamine <=> Cardiolipin + Ethanolamine (R11062, EC 2.7.8.-). Catalysed by cardiolipin synthase C: FXN63_14060.

Modules complete in this genome
  Phosphatidylethanolamine (PE) biosynthesis, PA => PS => PE (M00093)
